A KEGG organism pathway
Organism: Paludibaculum fermentans (Prokaryotes > Bacteria > Acidobacteriota > Paludibaculum)
Derived from the reference map by orthology, which does not show that the pathway is active here.

Reaction sequence 1:
1) Propanoyl-CoA => (S)-Methylmalonyl-CoA. ATP + Propanoyl-CoA + HCO3- <=> ADP + Orthophosphate + (S)-Methylmalonyl-CoA (R01859, EC 6.4.1.3). Catalysed by propionyl-CoA carboxylase alpha subunit: accC (IRI77_20005); propionyl-CoA carboxylase beta subunit: IRI77_20000.
2) (S)-Methylmalonyl-CoA => (R)-Methylmalonyl-CoA. (R)-Methylmalonyl-CoA <=> (S)-Methylmalonyl-CoA (R02765, EC 5.1.99.1). Catalysed by methylmalonyl-CoA/ethylmalonyl-CoA epimerase: IRI77_05270.
3) (R)-Methylmalonyl-CoA <=> Succinyl-CoA (R00833, EC 5.4.99.2). Catalysed by methylmalonyl-CoA mutase: IRI77_05275, scpA (IRI77_05280); methylmalonyl-CoA mutase, N-terminal domain: IRI77_23665; methylmalonyl-CoA mutase, C-terminal domain: IRI77_23670.

Reaction sequence 2 (genes listed for only part of it):
1) Acetyl-CoA + Oxaloacetate <=> Citrate. Citrate + CoA <=> Acetyl-CoA + H2O + Oxaloacetate (R00351, EC 2.3.3.1). Catalysed by citrate synthase: IRI77_03550, IRI77_21865.
2) Citrate <=> cis-Aconitate. Citrate <=> cis-Aconitate + H2O (R01325, EC 4.2.1.3). Catalysed by aconitate hydratase: acnA (IRI77_01075).
3) cis-Aconitate <=> Isocitrate. Isocitrate <=> cis-Aconitate + H2O (R01900, EC 4.2.1.3). Catalysed by aconitate hydratase: acnA.
4) Isocitrate => Glyoxylate. Reaction R00479. No gene is listed for this step.
5) Acetyl-CoA + Glyoxylate => (S)-Malate. Reaction R00472 or R00473 then R10612. No gene is listed for this step.
6) (S)-Malate <=> Oxaloacetate. (S)-Malate + NAD+ <=> Oxaloacetate + NADH + H+ (R00342, EC 1.1.1.37). Catalysed by malate dehydrogenase: mdh (IRI77_19525).

Further reactions:
- Acetyl-CoA => Acetoacetyl-CoA. 2 Acetyl-CoA <=> CoA + Acetoacetyl-CoA (R00238, EC 2.3.1.9). Catalysed by acetyl-CoA C-acetyltransferase: IRI77_07660, IRI77_22295.
- (2S)-Ethylmalonyl-CoA <=> (2R)-Ethylmalonyl-CoA (R09979, EC 5.1.99.1). Catalysed by methylmalonyl-CoA/ethylmalonyl-CoA epimerase: IRI77_05270.
- 2-Phosphoglycolate => Glycolate. 2-Phosphoglycolate + H2O <=> Glycolate + Orthophosphate (R01334, EC 3.1.3.18). Catalysed by phosphoglycolate phosphatase: IRI77_03660, IRI77_08675, IRI77_30240.
- Glycolate + Oxygen <=> Glyoxylate + Hydrogen peroxide (R00475, EC 1.1.3.15). Catalysed by glycolate dehydrogenase FAD-linked subunit: IRI77_18635; glycolate dehydrogenase FAD-binding subunit: IRI77_10940; glycolate dehydrogenase iron-sulfur subunit: IRI77_10945.
- Glyoxylate + L-Glutamate => 2-Oxoglutarate + Glycine. Glycine + 2-Oxoglutarate <=> Glyoxylate + L-Glutamate (R00372, EC 2.6.1.44). Catalysed by alanine-glyoxylate transaminase / serine-glyoxylate transaminase / serine-pyruvate transaminase: IRI77_34015.
- Glyoxylate => Glycine. L-Alanine + Glyoxylate <=> Pyruvate + Glycine (R00369, EC 2.6.1.44). Catalysed by alanine-glyoxylate transaminase / serine-glyoxylate transaminase / serine-pyruvate transaminase: IRI77_34015.
- Glycine => L-Serine. 5,10-Methylenetetrahydrofolate + Glycine + H2O <=> Tetrahydrofolate + L-Serine (R00945, EC 2.1.2.1). Catalysed by glycine hydroxymethyltransferase: IRI77_12350.
- L-Serine + Glyoxylate <=> Hydroxypyruvate + Glycine (R00588, EC 2.6.1.45). Catalysed by alanine-glyoxylate transaminase / serine-glyoxylate transaminase / serine-pyruvate transaminase: IRI77_34015.
- Hydroxypyruvate => D-Glycerate. D-Glycerate + NAD+ <=> Hydroxypyruvate + NADH + H+ (R01388, EC 1.1.1.26). Catalysed by glyoxylate reductase: IRI77_24330, IRI77_29140.
- Glycine => Ammonia. Glycine + Tetrahydrofolate + NAD+ <=> 5,10-Methylenetetrahydrofolate + Ammonia + CO2 + NADH + H+ (R01221, EC 1.4.1.27). Catalysed by glycine cleavage system P protein (glycine dehydrogenase) subunit 1: gcvPA (IRI77_20615); glycine cleavage system P protein (glycine dehydrogenase) subunit 2: gcvPB (IRI77_20610); dihydrolipoyl dehydrogenase: lpdA (IRI77_20940); glycine cleavage system T protein (aminomethyltransferase): gcvT (IRI77_20625); glycine cleavage system H protein: IRI77_00925, gcvH (IRI77_20620).
- Formate <=> CO2. Formate + NAD+ <=> H+ + CO2 + NADH (R00519, EC 1.17.1.9). Catalysed by formate dehydrogenase iron-sulfur subunit: IRI77_00930.
- Oxalate => Oxalyl-CoA. ATP + Oxalate + CoA <=> AMP + Diphosphate + Oxalyl-CoA (R01558, EC 6.2.1.8). Catalysed by oxalate---CoA ligase: IRI77_13515.
- 2-Oxoglutarate + Glyoxylate => 2-Hydroxy-3-oxoadipate. 2-Hydroxy-3-oxoadipate + CO2 <=> 2-Oxoglutarate + Glyoxylate (R00474, EC 2.2.1.5). Catalysed by multifunctional 2-oxoglutarate metabolism enzyme: IRI77_23650.
- Glycolate => Glyoxylate. Glycolate + Acceptor <=> Glyoxylate + Reduced acceptor (R00476, EC 1.1.99.14). Catalysed by glycolate dehydrogenase FAD-linked subunit: IRI77_18635; glycolate dehydrogenase FAD-binding subunit: IRI77_10940; glycolate dehydrogenase iron-sulfur subunit: IRI77_10945.
- Glycolate <=> Glyoxylate. Glycolate + NAD+ <=> Glyoxylate + NADH + H+ (R00717, EC 1.1.1.26). Catalysed by glyoxylate reductase: IRI77_24330, IRI77_29140.
- L-Glutamate => L-Glutamine. ATP + L-Glutamate + Ammonia <=> ADP + Orthophosphate + L-Glutamine (R00253, EC 6.3.1.2). Catalysed by glutamine synthetase: glnA (IRI77_29090), IRI77_29095.
- L-Glutamine + 2-Oxoglutarate => L-Glutamate. 2 L-Glutamate + 2 Oxidized ferredoxin <=> L-Glutamine + 2-Oxoglutarate + 2 Reduced ferredoxin + 2 H+ (R00021, EC 1.4.7.1). Catalysed by glutamate synthase (ferredoxin): gltB (IRI77_20545).
- Hydroxypyruvate <=> 2-Hydroxy-3-oxopropanoate (R01394, EC 5.3.1.22). Catalysed by hydroxypyruvate isomerase: IRI77_01425, IRI77_16985.
- D-Glycerate <=> 2-Hydroxy-3-oxopropanoate. D-Glycerate + NAD+ <=> 2-Hydroxy-3-oxopropanoate + NADH + H+ (R01745, EC 1.1.1.60). Catalysed by 2-hydroxy-3-oxopropionate reductase: garR (IRI77_31560).
- D-Glycerate <=> 2-Hydroxy-3-oxopropanoate. D-Glycerate + NADP+ <=> 2-Hydroxy-3-oxopropanoate + NADPH + H+ (R01747, EC 1.1.1.60). Catalysed by 2-hydroxy-3-oxopropionate reductase: garR.
- D-Glycerate => 2-Phospho-D-glycerate. D-Glycerate + ATP <=> 2-Phospho-D-glycerate + ADP (R08572, EC 2.7.1.165). Catalysed by glycerate 2-kinase: IRI77_20630.
- Acetate => Acetyl-CoA. ATP + Acetate + CoA <=> AMP + Diphosphate + Acetyl-CoA (R00235, EC 6.2.1.1). Catalysed by acetyl-CoA synthetase: acs (IRI77_03735).
- 4-Hydroxy-2-oxoglutarate <=> Pyruvate + Glyoxylate (R00470, EC 4.1.3.16, 4.1.3.42). Catalysed by 2-dehydro-3-deoxyphosphogluconate aldolase / (4S)-4-hydroxy-2-oxoglutarate aldolase: eda (IRI77_06965), IRI77_16710; 4-hydroxy-2-oxoglutarate aldolase: IRI77_34435.
- N-Formylderivatives => Formate. 10-Formyltetrahydrofolate + H2O <=> Formate + Tetrahydrofolate (R00944, EC 3.5.1.10). Catalysed by formyltetrahydrofolate deformylase: purU (IRI77_23450).
- N-Formylderivatives => Formate. L-Formylkynurenine + H2O <=> Formate + L-Kynurenine (R01959, EC 3.5.1.9). Catalysed by arylformamidase: IRI77_14485.
- meso-Tartaric acid <=> 2-Hydroxy-3-oxosuccinate. meso-Tartaric acid + NAD+ <=> 2-Hydroxy-3-oxosuccinate + NADH + H+ (R02545, EC 1.1.1.93). Catalysed by tartrate dehydrogenase/decarboxylase / D-malate dehydrogenase: IRI77_36885.
- (R,R)-Tartaric acid <=> 2-Hydroxy-3-oxosuccinate. (R,R)-Tartaric acid + NAD+ <=> 2-Hydroxy-3-oxosuccinate + NADH + H+ (R06180, EC 1.1.1.93). Catalysed by tartrate dehydrogenase/decarboxylase / D-malate dehydrogenase: IRI77_36885.

Compounds on the reference map, across all species:
Oxygen; CO2; Ammonia; Pyruvate; Acetyl-CoA; L-Glutamate; 2-Oxoglutarate; Hydrogen peroxide; Acetate; Oxaloacetate; Glycine; Succinate; Glyoxylate; Formate; L-Glutamine; L-Serine; Succinyl-CoA; Propanoyl-CoA; Glycerone phosphate; Butanoyl-CoA; (S)-Malate; Citrate; Glycolate; Hydroxypyruvate; 3-Phospho-D-glycerate; Oxalate; D-Glycerate; Glycolaldehyde; Isocitrate; Oxalyl-CoA; Acetoacetyl-CoA; cis-Aconitate; meso-Tartaric acid; 2-Phospho-D-glycerate; (S)-Methylmalonyl-CoA; Formyl-CoA; Crotonoyl-CoA; Pentanoyl-CoA; (R,R)-Tartaric acid; Dihydroxyfumarate; 2-Phosphoglycolate; 4-Hydroxy-2-oxoglutarate; 2-Hydroxy-3-oxopropanoate; D-Ribulose 1,5-bisphosphate; (R)-Methylmalonyl-CoA; Ethylene glycol; Mesaconate; 3-Ethylmalate; 3-Oxalomalate; 3-Propylmalate; Formyl phosphate; 2-Hydroxy-3-oxoadipate; 2-Hydroxy-3-oxosuccinate; trans-2,3-Epoxysuccinate; (R)-3-Hydroxybutanoyl-CoA; L-threo-3-Methylaspartate; L-Malyl-CoA; L-erythro-3-Methylmalyl-CoA; 2-Methylfumaryl-CoA; N-Formylderivatives; (2S)-Ethylmalonyl-CoA; (2S)-Methylsuccinyl-CoA; (2R)-Ethylmalonyl-CoA; D-Ribulose 1-phosphate

Name of this pathway: Glyoxylate and dicarboxylate metabolism - Paludibaculum fermentans
KEGG pathway pfer00630
Class: Metabolism > Carbohydrate metabolism

Modules complete in this genome:
- Propanoyl-CoA metabolism, propanoyl-CoA => succinyl-CoA (M00741)
- Glycine cleavage system (M00621)

Related pathways:
- Glycolysis / Gluconeogenesis; Citrate cycle (TCA cycle); Pentose phosphate pathway; Ascorbate and aldarate metabolism; Fatty acid degradation; Purine metabolism; Alanine, aspartate and glutamate metabolism; Glycine, serine and threonine metabolism; Pyruvate metabolism; Carbon fixation by Calvin cycle; Vitamin B6 metabolism; Nitrogen metabolism
